A KEGG organism pathway
Organism: Mycteria americana (wood stork) (Eukaryotes > Animals > Birds > other Neoaves)
Derived from the reference map by orthology, which does not show that the pathway is active here.
Only part of this genome's gene assignments is listed here.

Interactions and regulation (reference wiring, genes placed by orthology)
* Key: -> activation, -| inhibition, => induced expression, =| repressed expression, --- binding, -+- dissociation, ..> indirect effect, -/- lost interaction, ... state change.
* NRCAM --- NRCAM
* NRCAM -> PLXNA4/PLXNA1/PLXNA2; ANK3; EZR; KCNQ2/KCNQ3
* ANK3 --- SPTBN1 group (SPTBN1, SPTBN5, SPTAN1, SPTBN2, 142403767 [SPTBN1_4_5])
* EZR --- ACTB/ACTG1/142411564 [ACTB_G1]
* F11R --- F11R
* F11R -> AFDN; RAPGEF6/RAPGEF2; the complex of PARD3 + PARD6G/PARD6A/PARD6B + PRKCI; TJP2
* RAPGEF6/RAPGEF2 -> RAP1A/RAP1B
* AFDN -> RAP1A/RAP1B
* NFASC --- NRCAM
* CNTN1 --- NRCAM
* GLDN --- NRCAM
* NTN3/NTN1 --- DCC
* DCC -> PTK2; PAK1; PLCG1/PLCG2/142406450 [PLCG1]
* PTK2 -> FYN/FGR/SRC
* FYN/FGR/SRC -> RHOA
* PLCG1/PLCG2/142406450 [PLCG1] -> D-myo-Inositol 1,4,5-trisphosphate
* PAK1 -> CDC42; RAC1
* NTN3/NTN1 --- the complex of UNC5C group (UNC5C, UNC5B, UNC5A, UNC5D) + DCC
* the complex of UNC5C group + DCC -> PTPN11/142418506 [PTPN11]
* SRC -> the complex of UNC5C group + DCC (phosphorylation)
* PTK2 -> the complex of UNC5C group + DCC (phosphorylation)
* ITGB3 --- F11R
* ITGB2 --- F11R
* JAM2/JAM3 --- JAM2
* JAM2 -> the complex of PARD3 + PARD6G/PARD6A/PARD6B + PRKCI; TJP2
* ITGA4/ITGB1 --- JAM2
* JAM2/JAM3 --- JAM3
* JAM3 -> the complex of PARD3 + PARD6G/PARD6A/PARD6B + PRKCI; TJP2
* CXADR --- JAM3
* ITGB2/142404193 [ITGAM] --- JAM3
* L1CAM --- L1CAM
* L1CAM -> KDR; FGFR1; the complex of NRP1 + PLXNA4/PLXNA1/PLXNA2; ANK3; EZR
* CNTN1 --- L1CAM
* GLDN --- NFASC
* NFASC -> ANK3; EZR; SCN8A
* SLIT1/SLIT2 --- ROBO1
* ROBO1 -> ABL1
* ROBO1 -| AKT2/AKT3/AKT1
* ABL1 -| CTNNB1 (phosphorylation)
* CTNNB1 --- CDH2
* AKT2/AKT3/AKT1 -| GSK3B (phosphorylation)
* GSK3B -| CTNNB1 (phosphorylation)
* ROBO3 -> ROBO1
* ITGB2 --- JAM3
* ITGB3 --- JAM3
* IGSF5 --- IGSF5
* IGSF5 -> MAGI1
* JAM3 --- CXADR
* CXADR -> MPDZ; MAGI1; RAPGEF6
* MAGI1 -> RAP1A/RAP1B
* RAPGEF6 -> RAP1A/RAP1B
* CXADR --- CXADR
* NRCAM --- NFASC
* the complex of CNTNAP1 + CNTN1 --- NFASC
* the complex of WASL + PAK6 group (PAK6, PAK1, PAK2, PAK3, PAK5) -> ACTB/ACTG1/142411564 [ACTB_G1]
* ESAM --- ESAM
* ESAM -> MAGI1
* CLMP --- CLMP
* CNTN1 --- CNTN1
* CNTN1 -> EPB41L3 group (EPB41L3, EPB41L2, EPB41L1, 142416989 [EPB41L1_2_3]); FYN/FGR
* EPB41L3 group --- SPTAN1/SPTBN2
* NFASC --- CNTN1
* L1CAM --- CNTN1
* NRCAM --- CNTN1
* PTPRZ1 --- CNTN1
* CNTNAP1 -> CNTN1
* SLIT2 --- the complex of ROBO1 + ROBO4
* the complex of ROBO1 + ROBO4 -> UNC5C group; CDC42; PXN; GIT1
* UNC5C group -| KDR
* GIT1 -| ARF6
* ARF6 -> RAC1
* PXN -| ARF6
* CDC42 -> BAIAP2
* BAIAP2 -> ACTB/ACTG1/142411564 [ACTB_G1] (indirect effect)
* PTPRD/PTPRF/PTPRS --- PTPRD/PTPRF/PTPRS
* PTPRD/PTPRF/PTPRS -> PPFIA2/PPFIA1/PPFIA4; the complex of CASKIN1/CASKIN2 + CASK; TRIO
* PPFIA2/PPFIA1/PPFIA4 -> ERC1; RIMS1; GIT1; GRIP1/GRIP2
* TRIO -> RHOA; RAC1
* LRRC4C --- PTPRF
* NPHS1 --- NPHS1
* NPHS1 -> CD2AP; the complex of PARD3 + PARD6G/PARD6A/PARD6B + PRKCI
* CD2AP -> NPHS2 (indirect effect)
* NPHS2 -> TRPC6; ACTB/ACTG1/142411564 [ACTB_G1]
* MAGI1/MAGI2 -> ACTB/ACTG1/142411564 [ACTB_G1]
* WASL -> ARPC5 group (ARPC5, ARPC5L, ARPC3, ARPC1B, ARPC1A, ACTR3B, ACTR3, ACTR2, ARPC2) (indirect effect)
* ARPC5 group -> ACTB/ACTG1/142411564 [ACTB_G1]
* NTRK3 --- PTPRS
* PTPRS -> CTNNB1 (dephosphorylation)
* CTNNB1 --- 142414184 [CDH1]
* SLITRK1/SLITRK6/SLITRK2 --- PTPRS
* IL1RAP --- PTPRD
* PTPRD -> MTSS1/MTSS2
* NLGN2 group (NLGN2, NLGN4X, NLGN1, NLGN3) --- PTPRD
* MPZ --- MPZ
* MPZ -> 142406804 [PMP2]; PMP22
* RHOA/RAC1 -> PTK2; BCAR1; PXN; MYLK4 group (MYLK4, MYLK3, MYLK, MYLK2) (indirect effect)
* RHOA/RAC1 -> MSN/RDX/EZR; ACTN4/ACTN1
* ACTN4/ACTN1 --- ACTB/ACTG1/142411564 [ACTB_G1]
* MSN/RDX/EZR --- ACTB/ACTG1/142411564 [ACTB_G1]
* PRKCA/PRKCB -> MAPK11 group (MAPK11, MAPK12, MAPK14, MAPK13); MAPK10/MAPK8/MAPK9; MAPK1 (indirect effect)
* SLITRK1/SLITRK3/SLITRK2 --- PTPRD
* NECTIN3/NECTIN1/NECTIN4 --- NECTIN1
* NECTIN1 -> AFDN
* AFDN -> LMO7; SSX2IP; ACTN4/ACTN1; SORBS1; VCL; CDC42
* SSX2IP -> ACTB/ACTG1/142411564 [ACTB_G1]
* LMO7 -> ACTB/ACTG1/142411564 [ACTB_G1]
* ACTN4/ACTN1 -> ACTB/ACTG1/142411564 [ACTB_G1]
* CDC42 -> IQGAP1 (indirect effect)
* RAP1A/RAP1B -> IQGAP1 (indirect effect)
* SORBS1 -> ACTB/ACTG1/142411564 [ACTB_G1]
* VCL -> ACTB/ACTG1/142411564 [ACTB_G1]
* CD96 --- NECTIN1
* 142420730 [SLAMF1] --- 142420730 [SLAMF1]
* 142420730 [SLAMF1] -> SH2D1A; SH2D1B; PTPN11/142418506 [PTPN11]; INPP5D; CSK
* SH2D1A -> FYN/FGR/LCK
* FYN/FGR/LCK -> PRKCQ; INPP5D (phosphorylation)
* INPP5D -> DOK2 (indirect effect)
* DOK2 -> RASA1/142402911 [RASA1] (indirect effect)
* SH2D1B -> FYN/FGR
* FYN/FGR -> PLCG1/PLCG2/142406450 [PLCG1] (phosphorylation)
* PLCG1/PLCG2/142406450 [PLCG1] -> Calcium cation (indirect effect)
* PLCG1/PLCG2/142406450 [PLCG1] -> MAPK1 (indirect effect)
* 142420731 [CD244] --- 142420824 [CD48]
* 142420824 [CD48] -> SH2D1A; SH2D1B; PTPN11/142418506 [PTPN11]; INPP5D; CSK
* NECTIN3/NECTIN1/NECTIN4 --- NECTIN3
* NECTIN3 -> AFDN
* NECTIN1/NECTIN4 --- NECTIN4
* NECTIN4 -> AFDN
* CADM1 group (CADM1, CADM3, NECTIN1, 142403414 [CADM4]) --- CADM3
* CADM3 -> CASK; MPP3/PALS2; EPB41L3 group
* MPP3/PALS2 -> ACTB/ACTG1/142411564 [ACTB_G1] (indirect effect)
* CASK -> ACTB/ACTG1/142411564 [ACTB_G1] (indirect effect)
* EPB41L3 group -> ACTB/ACTG1/142411564 [ACTB_G1] (indirect effect)
* CADM1/NECTIN3/CADM3 --- CADM1
* CADM1 -> CASK; MPP3/PALS2; EPB41L3 group
* CD2 --- 142420824 [CD48]
* 142420824 [CD48] --- 142420731 [CD244]
* 142420731 [CD244] -> SH2D1A; SH2D1B; PTPN11/142418506 [PTPN11]; INPP5D; CSK
* CRTAM --- CADM1
* GRB2 -> PIK3R3 group (PIK3R3, PIK3R2, PIK3R1, PIK3CA, PIK3CB, PIK3CD) (indirect effect)
* PIK3R3 group -> AKT2/AKT3/AKT1 (indirect effect)
* AKT2/AKT3/AKT1 -| FOXO1 (phosphorylation)
* GRB2 -> INPP5D
* INPP5D -| MAP2K1/MAP2K2; PIK3R3 group; TRAF6 (indirect effect)
* VAV3/VAV2/VAV1 -> PLCG1/PLCG2/142406450 [PLCG1] (indirect effect)
* 142416466 [CD80] --- CD28
* CD28 -> PIK3R3 group; GRB2
* PIK3R3 group -> PDPK1 (indirect effect)
* PDPK1 -> AKT2/AKT3/AKT1 (indirect effect)
* CD86 --- CD28
* NECTIN1 --- CD96
* CD96 -> GRB2

Genes
* MYLK4 (142406499): myosin-light-chain kinase [K00907; EC 2.7.11.18]
* MYLK3 (142413939): myosin-light-chain kinase [K00907; EC 2.7.11.18]
* MYLK (142414870): myosin-light-chain kinase [K00907; EC 2.7.11.18]
* MYLK2 (142417053): myosin-light-chain kinase [K00907; EC 2.7.11.18]
* PIK3CA (142412165): phosphatidylinositol-4,5-bisphosphate 3-kinase catalytic subunit alpha/beta/delta [K00922; EC 2.7.1.153]
* PIK3CB (142412349): phosphatidylinositol-4,5-bisphosphate 3-kinase catalytic subunit alpha/beta/delta [K00922; EC 2.7.1.153]
* PIK3CD (142418644): phosphatidylinositol-4,5-bisphosphate 3-kinase catalytic subunit alpha/beta/delta [K00922; EC 2.7.1.153]
* 142406450: phosphatidylinositol phospholipase C, gamma-1 [K01116; EC 3.1.4.11]
* PLCG1 (142416930): phosphatidylinositol phospholipase C, gamma-1 [K01116; EC 3.1.4.11]
* CTNNB1 (142405644): catenin beta 1 [K02105]
* PIK3R3 (142412837): phosphoinositide-3-kinase regulatory subunit alpha/beta/delta [K02649]
* PIK3R2 (142420518): phosphoinositide-3-kinase regulatory subunit alpha/beta/delta [K02649]
* PIK3R1 (142421600): phosphoinositide-3-kinase regulatory subunit alpha/beta/delta [K02649]
* PRKCA (142417669): classical protein kinase C alpha type [K02677; EC 2.7.11.13]
* GSK3B (142414755): glycogen synthase kinase 3 beta [K03083; EC 2.7.11.26]
* INPP5D (142413084): phosphatidylinositol-3,4,5-trisphosphate 5-phosphatase 1 [K03084; EC 3.1.3.86]
* TRAF6 (142410274): TNF receptor-associated factor 6 [K03175; EC 2.3.2.27]
* FGA (142408678): fibrinogen alpha chain [K03903]
* FGB (142409222): fibrinogen beta chain [K03904]
* FGG (142408677): fibrinogen gamma chain [K03905]
* PARD3 (142405314): partitioning defective protein 3 [K04237]
* 142402911: Ras GTPase-activating protein 1 [K04352]
* RASA1 (142421644): Ras GTPase-activating protein 1 [K04352]
* RAP1A (142419121): Ras-related protein Rap-1A [K04353]
* FGFR1 (142420204): fibroblast growth factor receptor 1 [K04362; EC 2.7.10.1]
* GRB2 (142417806): growth factor receptor-bound protein 2 [K04364]
* MAP2K1 (142411840): mitogen-activated protein kinase kinase 1 [K04368; EC 2.7.12.2]
* MAP2K2 (142420320): mitogen-activated protein kinase kinase 2 [K04369; EC 2.7.12.2]
* MAPK1 (142416599): mitogen-activated protein kinase 1/3 [K04371; EC 2.7.11.24]
* RAC1 (142416203): Ras-related C3 botulinum toxin substrate 1 [K04392]
* CDC42 (142418592): cell division control protein 42 [K04393]
* PAK1 (142404424): p21-activated kinase 1 [K04409; EC 2.7.11.1]
* PAK2 (142412437): p21-activated kinase 2 [K04410; EC 2.7.11.1]
* MAPK10 (142409393): mitogen-activated protein kinase 8/9/10 (c-Jun N-terminal kinase) [K04440; EC 2.7.11.24]
* MAPK8 (142411283): mitogen-activated protein kinase 8/9/10 (c-Jun N-terminal kinase) [K04440; EC 2.7.11.24]
* MAPK9 (142413331): mitogen-activated protein kinase 8/9/10 (c-Jun N-terminal kinase) [K04440; EC 2.7.11.24]
* MAPK11 (142405458): p38 MAP kinase [K04441; EC 2.7.11.24]
* MAPK12 (142405465): p38 MAP kinase [K04441; EC 2.7.11.24]
* MAPK14 (142418988): p38 MAP kinase [K04441; EC 2.7.11.24]
* MAPK13 (142418990): p38 MAP kinase [K04441; EC 2.7.11.24]
* AKT2 (142403763): RAC serine/threonine-protein kinase [K04456; EC 2.7.11.1]
* AKT3 (142407029): RAC serine/threonine-protein kinase [K04456; EC 2.7.11.1]
* AKT1 (142410704): RAC serine/threonine-protein kinase [K04456; EC 2.7.11.1]
* RHOA (142415776): Ras homolog gene family, member A [K04513]
* APP (142416812): amyloid beta A4 protein [K04520]
* IL1RAP (142412259): interleukin 1 receptor accessory protein [K04723]
* SCN8A (142421131): voltage-gated sodium channel type VIII alpha [K04840]
* 142404751: potassium voltage-gated channel Shaker-related subfamily A member 1 [K04874]
* KCNA2 (142419019): potassium voltage-gated channel Shaker-related subfamily A member 2 [K04875]
* KCNA4 (142409669): potassium voltage-gated channel Shaker-related subfamily A member 4 [K04877]
* 142404752: potassium voltage-gated channel Shaker-related subfamily A member 6 [K04879]
* KCNQ2 (142416892): potassium voltage-gated channel KQT-like subfamily member 2 [K04927]
* KCNQ3 (142406417): potassium voltage-gated channel KQT-like subfamily member 3 [K04928]
* TRPC6 (142405030): transient receptor potential cation channel subfamily C member 6 [K04969]
* KDR (142409063): kinase insert domain protein receptor [K05098; EC 2.7.10.1]
* NTRK3 (142411781): neurotrophic tyrosine kinase, receptor type 3 [K05101; EC 2.7.10.1]
* 142416466: CD80 antigen [K05412]
* CD86 (142404783): CD86 antigen [K05413]
* BAIAP2 (142417723): BAI1-associated protein 2 [K05627]
* MAGI2 (142404352): atrophin-1 interacting protein 1 [K05629]
* MAGI1 (142415411): atrophin-1 interacting protein 3 (BAI1-associated protein 1) [K05631]
* 142414184: cadherin 1, type 1, E-cadherin [K05689]
* 142411564: actin beta/gamma 1 [K05692]
* ACTB (142415907): actin beta/gamma 1 [K05692]
* ACTG1 (142417623): actin beta/gamma 1 [K05692]
* PTPRF (142412783): receptor-type tyrosine-protein phosphatase F [K05695; EC 3.1.3.48]
* ACTN4 (142403812): actinin alpha 1/4 [K05699]
* ACTN1 (142410416): actinin alpha 1/4 [K05699]
* VCL (142411336): vinculin [K05700]
* AFDN (142406938): afadin [K05702]
* FYN (142408270): tyrosine-protein kinase Fyn [K05703; EC 2.7.10.2]
* FGR (142419445): tyrosine-protein kinase Fyn [K05703; EC 2.7.10.2]
* SRC (142417090): tyrosine-protein kinase Src [K05704; EC 2.7.10.2]
* ITGB1 (142405316): integrin beta 1 [K05719]
* PTK2 (142406435): focal adhesion kinase 1 [K05725; EC 2.7.10.2]
* BCAR1 (142413859): breast cancer anti-estrogen resistance 1 [K05726]
* CSK (142411567): C-terminal Src kinase [K05728; EC 2.7.10.4]
* VAV3 (142412643): guanine nucleotide exchange factor VAV [K05730]
* VAV2 (142418101): guanine nucleotide exchange factor VAV [K05730]
* VAV1 (142421273): guanine nucleotide exchange factor VAV [K05730]
* PAK3 (142414952): p21-activated kinase 3 [K05733; EC 2.7.11.1]
* PAK6 (142409968): p21-activated kinase 6 [K05735; EC 2.7.11.1]
* PAK5 (142407845): p21-activated kinase 5 [K05736; EC 2.7.11.1]
* GIT1 (142417385): G protein-coupled receptor kinase interactor 1 [K05737]
* ARPC5 (142412488): actin related protein 2/3 complex, subunit 5 [K05754]
* ARPC5L (142418290): actin related protein 2/3 complex, subunit 5 [K05754]
* ARPC3 (142416683): actin related protein 2/3 complex, subunit 3 [K05756]
* ARPC1B (142416023): actin related protein 2/3 complex, subunit 1A/1B [K05757]
* ARPC1A (142416109): actin related protein 2/3 complex, subunit 1A/1B [K05757]
* ARPC2 (142414735): actin related protein 2/3 complex, subunit 2 [K05758]
* PXN (142416604): paxillin [K05760]
* RDX (142404316): radixin [K05762]
* MSN (142415246): moesin [K05763]
* LYN (142406147): tyrosine-protein kinase Lyn [K05854; EC 2.7.10.2]
* LCK (142419267): lymphocyte cell-specific protein tyrosine kinase [K05856; EC 2.7.10.2]
* PLCG2 (142414043): phosphatidylinositol phospholipase C, gamma-2 [K05859; EC 3.1.4.11]
* PRKCI (142412146): atypical protein kinase C iota type [K06069; EC 2.7.11.13]
* NECTIN1 (142418932): poliovirus receptor-related protein 1 [K06081]
* LMO7 (142402597): F-box protein 20 [K06084]
* SSX2IP (142413200): synovial sarcoma, X breakpoint 2 interacting protein [K06085]
* SORBS1 (142411317): sorbin and SH3 domain containing protein 1 [K06086]
* F11R (142420718): junctional adhesion molecule 1 [K06089]
* PARD6G (142405980): partitioning defective protein 6 [K06093]
* PARD6A (142413782): partitioning defective protein 6 [K06093]
* PARD6B (142416817): partitioning defective protein 6 [K06093]
* MPDZ (142421544): multiple PDZ domain protein [K06095]
* TJP2 (142421535): tight junction protein 2 [K06098]
* CASK (142418376): calcium/calmodulin-dependent serine protein kinase [K06103; EC 2.7.11.1]
* SPTAN1 (142418200): spectrin alpha, non-erythrocytic (fodrin) [K06114]
* 142403767: spectrin beta, non-erythrocytic 1/4/5 [K06115]
* SPTBN1 (142407467): spectrin beta, non-erythrocytic 1/4/5 [K06115]
* SPTBN5 (142409865): spectrin beta, non-erythrocytic 1/4/5 [K06115]
* PDPK1 (142416139): 3-phosphoinositide dependent protein kinase-1 [K06276; EC 2.7.11.1]
* CD2 (142404829): T-cell surface glycoprotein CD2 [K06449]
* 142404193: integrin alpha M [K06461]
* ITGB2 (142414667): integrin beta 2 [K06464]
* CD28 (142414679): CD28 antigen [K06470]
* 142420824: CD48 antigen [K06479]
* ITGA4 (142414362): integrin alpha 4 [K06483]
* NCAM2 (142406100): neural cell adhesion molecule [K06491]
* NCAM1 (142418891): neural cell adhesion molecule [K06491]
* ITGB3 (142419887): integrin beta 3 [K06493]
* CD96 (142405779): CD96 antigen [K06517]
* 142420730: signaling lymphocytic activation molecule family member 1 [K06536]
* L1CAM (142404123): L1 cell adhesion molecule [K06550]
* 142421349: C-type lectin domain family 4 member L/M [K06563]
* 142420731: natural killer cell receptor 2B4 [K06582]
* NECTIN3 (142416035): poliovirus receptor-related protein 3 [K06592]
* NECTIN4 (142420779): poliovirus receptor-related 4 [K06593]
* ABL1 (142418155): abelson tyrosine-protein kinase 1 [K06619; EC 2.7.10.2]
* NRP1 (142405313): neuropilin 1 [K06724]
* JAM2 (142416839): junctional adhesion molecule 2 [K06735]
* CDH2 (142406104): cadherin 2, type 1, N-cadherin [K06736]
* ROBO1 (142416666): roundabout, axon guidance receptor 1 [K06753]
* ROBO3 (142418822): roundabout, axon guidance receptor 3 [K06755]
* NRCAM (142404597): neuronal cell adhesion molecule [K06756]
* NFASC (142418962): neurofascin [K06757]
* CNTN1 (142404598): contactin 1 [K06759]
* DCC (142402996): deleted in colorectal carcinoma [K06765]
* MPZ (142420764): myelin protein zero [K06770]
* PTPRD (142421823): receptor-type tyrosine-protein phosphatase delta [K06777; EC 3.1.3.48]
* PTPRS (142420548): receptor-type tyrosine-protein phosphatase S [K06778; EC 3.1.3.48]
* CADM3 (142420699): cell adhesion molecule 3 [K06780]
* CADM1 (142418808): cell adhesion molecule 1 [K06781]
* 142403414: cell adhesion molecule 4 [K06783]
* ROBO4 (142418867): roundabout, axon guidance receptor 4 [K06784]
* JAM3 (142418758): junctional adhesion molecule 3 [K06785]
* IGSF5 (142404860): junctional adhesion molecule 4 [K06786]
* ESAM (142418790): endothelial cell adhesion molecule [K06787]
* CXADR (142416783): coxsackievirus and adenovirus receptor [K06788]
* CLMP (142418751): adipocyte-specific adhesion molecule [K06789]
* PLXNA4 (142404544): plexin A [K06820]
* PLXNA1 (142415775): plexin A [K06820]
* PLXNA2 (142418981): plexin A [K06820]
* SLIT1 (142410898): slit 1 [K06838]
* SLIT2 (142408973): slit 2 [K06839]
* NTN3 (142416081): netrin 1 [K06843]
* NTN1 (142417971): netrin 1 [K06843]
* FOXO1 (142403983): forkhead box protein O1 [K07201]
* PTPN11 (142416321): tyrosine-protein phosphatase non-receptor type 11 [K07293; EC 3.1.3.48]
* 142418506: tyrosine-protein phosphatase non-receptor type 11 [K07293; EC 3.1.3.48]
* 142411395: tubulin alpha-8 chain [K07374]
* TUBA1B (142421026): tubulin alpha-1B chain [K07374]
* 142404179: tubulin beta [K07375]
* 142405843: tubulin beta [K07375]
* 142405845: tubulin beta [K07375]
* TUBB6 (142406019): tubulin beta [K07375]
* TUBB3 (142414144): tubulin beta [K07375]
* TUBB1 (142416775): tubulin beta [K07375]
* TUBB4B (142418313): tubulin beta [K07375]
* NLGN2 (142403359): neuroligin [K07378]
* NLGN4X (142404908): neuroligin [K07378]
* NLGN1 (142413019): neuroligin [K07378]
* NLGN3 (142415288): neuroligin [K07378]
* CNTNAP1 (142419770): contactin associated protein 1 [K07379]
* UNC5C (142408699): netrin receptor unc-5 [K07521]
* UNC5B (142411450): netrin receptor unc-5 [K07521]
* UNC5A (142414112): netrin receptor unc-5 [K07521]
* UNC5D (142420082): netrin receptor unc-5 [K07521]
* LRRC4C (142409719): netrin-G1 ligand [K07523]
* RAP1B (142406429): Ras-related protein Rap-1B [K07836]
* ARF6 (142410817): ADP-ribosylation factor 6 [K07941]
* SH2D1B (142404814): SH2 domain-containing protein 1B [K07989]
* SH2D1A (142415140): SH2 domain-containing protein 1A [K07990]
* EZR (142408418): ezrin [K08007]
* RAPGEF2 (142409168): Rap guanine nucleotide exchange factor 2 [K08018]
* RAPGEF6 (142413717): Rap guanine nucleotide exchange factor 6 [K08020]
* PTPRZ1 (142405934): receptor-type tyrosine-protein phosphatase zeta [K08114; EC 3.1.3.48]
* TRIO (142405892): triple functional domain protein [K08810; EC 2.7.11.1]
* ANK3 (142411403): ankyrin-3 [K09259]
* MYH9 (142409698): myosin heavy chain 9/10/11/14 [K10352]
* MYH11 (142416186): myosin heavy chain 9/10/11/14 [K10352]
* MYH10 (142417910): myosin heavy chain 9/10/11/14 [K10352]
* MYL6 (142421054): myosin light chain 6 [K12751]
* MYL9 (142417010): myosin regulatory light chain 9 [K12755]
* CD2AP (142407978): CD2-associated protein [K13738]
* RIMS1 (142408118): regulating synaptic membrane exocytosis protein 1 [K15291]
* ERC1 (142411059): ELKS/RAB6-interacting/CAST family member 1 [K16072]
* CRTAM (142418771): cytotoxic and regulatory T-cell molecule [K16361]
* GLDN (142411702): gliomedin [K16364]
* IQGAP1 (142411910): Ras GTPase-activating-like protein IQGAP1 [K16848]
* ACTR2 (142407385): actin-related protein 2 [K17260]
* PRKCQ (142417912): novel protein kinase C theta type [K18052; EC 2.7.11.13]
* NPHS2 (142413160): podocin [K18268]
* ACTR3B (142405275): actin-related protein 3 [K18584]
* ACTR3 (142414320): actin-related protein 3 [K18584]
* PMP22 (142417978): peripheral myelin protein 22 [K19289]
* PRKCB (142415993): classical protein kinase C beta type [K19662; EC 2.7.11.13]
* MTSS1 (142406398): metastasis suppressor protein 1 [K20128]
* MTSS2 (142413842): metastasis suppressor protein 1 [K20128]
* DOK2 (142420122): docking protein 2 [K20234]
* GRIP1 (142406354): glutamate receptor-interacting protein [K20251]
* GRIP2 (142415473): glutamate receptor-interacting protein [K20251]
* CASKIN1 (142416098): CASK-interacting protein [K21952]
* CASKIN2 (142417804): CASK-interacting protein [K21952]
* WASL (142405527): neural Wiskott-Aldrich syndrome protein [K23612]
* SPTBN2 (142421483): spectrin beta, non-erythrocytic 2 [K23932]
* EPB41L3 (142406047): band 4.1-like protein 1/2/3 [K23961]
* EPB41L2 (142408347): band 4.1-like protein 1/2/3 [K23961]
* EPB41L1 (142416838): band 4.1-like protein 1/2/3 [K23961]
* 142416989: band 4.1-like protein 1/2/3 [K23961]
* MPP3 (142419935): MAGUK p55 subfamily member 3 [K24049]
* NPHS1 (142403307): nephrin [K24496]
* 142406804: myelin P2 protein [K24977]
* SLITRK1 (142404966): SLIT and NTRK-like protein 1 [K25832]
* SLITRK2 (142415199): SLIT and NTRK-like protein 2 [K25833]
* SLITRK3 (142412132): SLIT and NTRK-like protein 3 [K25834]
* SLITRK6 (142421803): SLIT and NTRK-like protein 6 [K25837]
* PPFIA2 (142407160): liprin-alpha [K26226]
* PPFIA1 (142410081): liprin-alpha [K26226]
* PPFIA4 (142418942): liprin-alpha [K26226]
* PALS2 (142405497): MAGUK p55 subfamily member 6 [K28619]

The pathway described above: IgSF CAM signaling - Mycteria americana (wood stork)
KEGG pathway mame04517
